Menaquinone biosynthesis in Pseudohongiella spirulinae

Class: Quinol/quinone metabolism. Proteins placed by automatic annotation (unreviewed entries).

Sub-pathway: menaquinol from 1,4-dihydroxy-2-naphthoate
Step 2 of 2: demethylmenaquinone methyltransferase (EC 2.1.1.163); 2-methoxy-6-polyprenyl-1,4-benzoquinol methylase (EC 2.1.1.201). Genes: ubiE (PS2015_2695, A0A0S2KH82)
  a 2-demethylmenaquinol + S-adenosyl-L-methionine = a menaquinol + S-adenosyl-L-homocysteine + H(+) [RHEA:42640]
  a 2-methoxy-6-(all-trans-polyprenyl)benzene-1,4-diol + S-adenosyl-L-methionine = a 5-methoxy-2-methyl-3-(all-trans-polyprenyl)benzene-1,4-diol + S-adenosyl-L-homocysteine + H(+) [RHEA:28286]
